MapMan bin: Cell division > cell cycle organisation > metaphase to anaphase transition > transcription factor (DEL)
Species: Oryza sativa Japonica Group
Database: MapMan bin assignment (MapMan store resource 541)
Identifier: 13.2.4.2
Parent bin: Cell division > cell cycle organisation > metaphase to anaphase transition

Genes assigned to this bin (2):
- LOC4330674 (E2F transcription factor-like E2FE)
- LOC4340638 (E2F transcription factor-like E2FE)
